Organism: Brachybacterium aquaticum. Proteins placed by automatic annotation (unreviewed entries).

Sub-pathway: dUMP from dCTP
Step 1 of 1: dCTP deaminase (dUMP-forming) (EC 3.5.4.30). Genes: dcd (HNR70_000290, A0A841A958)
  dCTP + 2 H2O = dUMP + NH4(+) + diphosphate [RHEA:19205]

Pathway: dUMP biosynthesis (pyrimidine metabolism) in Brachybacterium aquaticum.
